Coenzyme F420 biosynthesis in Halorhabdus tiamatea SARL4B

Class: Cofactor biosynthesis. Proteins placed by automatic annotation (unreviewed entries).

Member: coenzyme F420-0:L-glutamate ligase (EC 6.3.2.31); coenzyme F420-1:gamma-L-glutamate ligase (EC 6.3.2.34). Genes: cofE (HTIA_1289, S6D0G0)
  oxidized coenzyme F420-0 + GTP + L-glutamate = oxidized coenzyme F420-1 + GDP + phosphate + H(+) [RHEA:30555]
  oxidized coenzyme F420-1 + GTP + L-glutamate = oxidized coenzyme F420-2 + GDP + phosphate + H(+) [RHEA:30523]
Member: 2-phospho-L-lactate guanylyltransferase (EC 2.7.7.68). Genes: cofC (HTIA_1195, F7PIV2)
  (2S)-2-phospholactate + GTP + H(+) = (2S)-lactyl-2-diphospho-5'-guanosine + diphosphate [RHEA:63424]
Member: 2-phospho-L-lactate transferase (EC 2.7.8.28). Genes: cofD (HTIA_0655, F7PP34)
  (2S)-lactyl-2-diphospho-5'-guanosine + 7,8-didemethyl-8-hydroxy-5-deazariboflavin = oxidized coenzyme F420-0 + GMP + H(+) [RHEA:63444]
Other members. Genes: araD (HTIA_p2891, F7PHK3), HTIA_1041 (F7PM78)
